Propanoate metabolism in Halalkalicoccus jeotgali B3
Subsystem of KBase model GCF_000196895.1, a genome-scale metabolic model of Halalkalicoccus jeotgali B3. It holds 5 reactions and 8 genes.
The model file names no subsystems; reactions are grouped by the subsystem or pathway that their identifiers have in BiGG, VMH, KEGG or MetaCyc, so a group may be only a fragment of its pathway.

- 1,2-Propanediol => H2O + Propanal in the cytosol. Propane-1,2-diol hydro-lyase (EC 4.2.1.28), encoded by HACJB3_RS15280 or HACJB3_RS15270 or HACJB3_RS15275. KEGG R02376.
- Glycerone-phosphate => Phosphate + 2-Oxopropanal in the cytosol. glycerone-phosphate phosphate-lyase (methylglyoxal-forming) (EC 4.2.3.3), encoded by HACJB3_RS11675. KEGG R01016.
- PPi + Propionyladenylate => ATP + Propionate in the cytosol. ATP:propanoate adenylyltransferase (EC 6.2.1.1, 6.2.1.17), encoded by acs and HACJB3_RS00795 and HACJB3_RS10350 and acs and HACJB3_RS12135. KEGG R01354.
- ATP + CoA + Propionate <=> ADP + Phosphate + Propionyl-CoA in the cytosol. Propanoate:CoA ligase (ADP-forming) (EC 6.2.1.13), encoded by acs and HACJB3_RS00795 and HACJB3_RS10350 and acs and HACJB3_RS12135. KEGG R00920.
- CoA + Propionyladenylate => AMP + H+ + Propionyl-CoA in the cytosol. Propionyladenylate:CoA propionyltransferase (EC 6.2.1.1, 6.2.1.17), encoded by acs and HACJB3_RS00795 and HACJB3_RS10350 and acs and HACJB3_RS12135. KEGG R00926.

Genes: HACJB3_RS15280, HACJB3_RS15270, HACJB3_RS15275, HACJB3_RS11675, acs, HACJB3_RS00795, HACJB3_RS10350, HACJB3_RS12135